MapMan bin: Amino acid metabolism > biosynthesis > aspartate family > aspartate-derived amino acids > methionine
Species: Asparagus officinalis
Database: MapMan bin assignment (PLAZA 5.0)
Identifier: 4.1.2.2.6
Parent bin: Amino acid metabolism > biosynthesis > aspartate family > aspartate-derived amino acids
Child terms with annotated genes: Amino acid metabolism > biosynthesis > aspartate family > aspartate-derived amino acids > methionine > transsulfuration pathway (4); Amino acid metabolism > biosynthesis > aspartate family > aspartate-derived amino acids > methionine > L-homocysteine S-methyltransferase activities (3); Amino acid metabolism > biosynthesis > aspartate family > aspartate-derived amino acids > methionine > S-methylmethionine cycle (4); Amino acid metabolism > biosynthesis > aspartate family > aspartate-derived amino acids > methionine > salvage pathway (10)

Amino acid metabolism > biosynthesis > aspartate family > aspartate-derived amino acids > methionine > transsulfuration pathway (4):
evm.TU.AsparagusV1_03.1752.V1.1, evm.TU.AsparagusV1_04.2587.V1.1, evm.TU.AsparagusV1_04.2809.V1.1, evm.TU.AsparagusV1_07.3549.V1.1

Amino acid metabolism > biosynthesis > aspartate family > aspartate-derived amino acids > methionine > L-homocysteine S-methyltransferase activities (3):
evm.TU.AsparagusV1_03.467.V1.1 evm.TU.AsparagusV1_05.1688.V1.1 evm.TU.AsparagusV1_07.3340.V1.1

Amino acid metabolism > biosynthesis > aspartate family > aspartate-derived amino acids > methionine > S-methylmethionine cycle (4):
evm.TU.AsparagusV1_03.1550.V1.1, evm.TU.AsparagusV1_03.526.V1.1, evm.TU.AsparagusV1_04.2692.V1.1, evm.TU.AsparagusV1_08.2236.V1.1

Amino acid metabolism > biosynthesis > aspartate family > aspartate-derived amino acids > methionine > salvage pathway (10):
- evm.TU.AsparagusV1_02.1330.V1.1
- evm.TU.AsparagusV1_02.460.V1.1
- evm.TU.AsparagusV1_03.2917.V1.1
- evm.TU.AsparagusV1_05.3212.V1.1
- evm.TU.AsparagusV1_08.141.V1.1
- evm.TU.AsparagusV1_08.1924.V1.1
- evm.TU.AsparagusV1_09.1341.V1.1
- evm.TU.AsparagusV1_09.1357.V1.1
- evm.TU.AsparagusV1_09.268.V1.1
- evm.TU.AsparagusV1_09.865.V1.1
